Cell wall organisation > pectin > rhamnogalacturonan II > biosynthesis > 2-keto-3-deoxymanno-octulosonic acid (KDO) biosynthesis > KDO-8-phosphate synthase
Magnolia biondii, MapMan bin assignment (PLAZA 5.0)

Identifier: 21.3.3.1.2.2
Parent bin: Cell wall organisation > pectin > rhamnogalacturonan II > biosynthesis > 2-keto-3-deoxymanno-octulosonic acid (KDO) biosynthesis

Genes assigned to this bin (2):
- MBI07_g44658_MAGBIO
- MBI10_g05703_MAGBIO
